Organism: Brassica rapa
Source: MapMan bin assignment (PLAZA 5.0)

Genes assigned to this bin (2):
- BraA04t18167Z
- BraA05t20025Z

MapMan bin: Photosynthesis > photophosphorylation > photosystem I > assembly and maintenance > assembly factor (PSA2)
Identifier: 1.1.4.3.7
Parent bin: Photosynthesis > photophosphorylation > photosystem I > assembly and maintenance
